Pathway: Sulfur metabolism - Chryseobacterium salivictor
KEGG pathway csal00920
Organism: Chryseobacterium salivictor (Prokaryotes > Bacteria > Bacteroidota > Chryseobacterium)
Genes are placed on KEGG's reference pathway by orthology. The organism may not use every step.
Only part of this genome's gene assignments is listed here.
Class: Metabolism > Energy metabolism

[Cysteine biosynthesis, serine => cysteine (module M00021, complete in this genome)]
(1) L-Serine => O-Acetyl-L-serine. L-Serine + Acetyl-CoA <=> O-Acetyl-L-serine + CoA (R00586, EC 2.3.1.30). Catalysed by serine O-acetyltransferase: cysE_1 (NBC122_00653), cysE_2 (NBC122_01416), cysE_3 (NBC122_02879).
(2) O-Acetyl-L-serine + Hydrogen sulfide => L-Cysteine. O-Acetyl-L-serine + Hydrogen sulfide <=> L-Cysteine + Acetate (R00897, EC 2.5.1.47). Catalysed by cysteine synthase: cysK (NBC122_01415).

[Further reactions]
Sulfate <=> Adenylyl sulfate. ATP + Sulfate <=> Diphosphate + Adenylyl sulfate (R00529, EC 2.7.7.4). Catalysed by sulfate adenylyltransferase subunit 1: cysNC (NBC122_02657); sulfate adenylyltransferase subunit 2: cysD (NBC122_02656).
3'-Phosphoadenylyl sulfate => Sulfite. Thioredoxin + 3'-Phosphoadenylyl sulfate <=> Thioredoxin disulfide + Sulfite + Adenosine 3',5'-bisphosphate (R02021, EC 1.8.4.8). Catalysed by phosphoadenosine phosphosulfate reductase: cysH (NBC122_02655).
3'-Phosphoadenylyl sulfate => Adenylyl sulfate. 3'-Phosphoadenylyl sulfate + H2O <=> Adenylyl sulfate + Orthophosphate (R00508, EC 3.1.3.7). Catalysed by bifunctional oligoribonuclease and PAP phosphatase NrnA: nrnA (NBC122_01364).
Thiosulfate => Sulfite. Thiosulfate + Cyanide ion <=> Sulfite + Thiocyanate (R01931, EC 2.8.1.1). Catalysed by thiosulfate/3-mercaptopyruvate sulfurtransferase: sseB (NBC122_01126); thiosulfate sulfurtransferase: pspE_1 (NBC122_00164), pspE_2 (NBC122_01066), pspE_3 (NBC122_01069), pspE_4 (NBC122_02126).
L-Homoserine => O-Succinyl-L-homoserine. Succinyl-CoA + L-Homoserine <=> CoA + O-Succinyl-L-homoserine (R01777, EC 2.3.1.46). Catalysed by homoserine O-acetyltransferase/O-succinyltransferase: metX (NBC122_00489).

[Modules complete in this genome]
Cysteine biosynthesis, serine => cysteine (M00021)
